Clusters of the STRING functional association network
Organism: Phaseolus vulgaris

Butyrate Response Factor 1 (BRF1) binds and destabilizes mRNA: V7AIT1_PHAVU, V7B230_PHAVU, V7BDT8_PHAVU, V7CI07_PHAVU, V7CW81_PHAVU
Mixed, incl. PAN-like domain, and Recognition of pollen: V7AE52_PHAVU, V7AHK3_PHAVU, V7AIF8_PHAVU, V7AJT4_PHAVU, V7ALG2_PHAVU, V7ALQ7_PHAVU, V7AM05_PHAVU, V7AMM7_PHAVU, V7AMQ6_PHAVU, V7ARU9_PHAVU, V7B3V1_PHAVU, V7B3X6_PHAVU, V7B7X1_PHAVU, V7BC98_PHAVU, V7BV89_PHAVU, V7BX37_PHAVU, V7CSM6_PHAVU, V7CST9_PHAVU, V7CVV4_PHAVU
PAN-like domain, and Recognition of pollen: V7AHK3_PHAVU, V7AIF8_PHAVU, V7AJT4_PHAVU, V7ALG2_PHAVU, V7ALQ7_PHAVU, V7AM05_PHAVU, V7AMQ6_PHAVU, V7ARU9_PHAVU, V7B3V1_PHAVU, V7B7X1_PHAVU, V7CVV4_PHAVU
PAN-like domain, and Recognition of pollen: V7AHK3_PHAVU, V7AJT4_PHAVU, V7AMQ6_PHAVU, V7B3V1_PHAVU, V7B7X1_PHAVU
Mixed, incl. EGF domain, unclasssified subfamily, and PAN-like domain: V7AMM7_PHAVU, V7B3X6_PHAVU, V7BC98_PHAVU, V7BV89_PHAVU, V7CSM6_PHAVU, V7CST9_PHAVU
S-locus receptor kinase, C-terminal, and Transmembrane receptor protein serine/threonine kinase activity: V7B4W4_PHAVU, V7BH28_PHAVU, V7BRW9_PHAVU, V7BYD7_PHAVU, V7CDV5_PHAVU
Mixed, incl. Energy dependent regulation of mTOR by LKB1-AMPK, and NAF/FISL domain: PvCIPK3, PvCIPK4, V7AJM6_PHAVU, V7AN33_PHAVU, V7AQK5_PHAVU, V7AS96_PHAVU, V7ATF5_PHAVU, V7AWS5_PHAVU, V7AX62_PHAVU, V7AYU0_PHAVU, V7AZZ1_PHAVU, V7B0Z6_PHAVU, V7B1Q3_PHAVU, V7B3U4_PHAVU, V7B4E4_PHAVU, V7B508_PHAVU, V7B5E8_PHAVU, V7B8S3_PHAVU, V7B9L8_PHAVU, V7BAP8_PHAVU, V7BAQ2_PHAVU, V7BC57_PHAVU, V7BFI2_PHAVU, V7BIE0_PHAVU, V7BJM6_PHAVU, V7BMQ4_PHAVU, V7BP93_PHAVU, V7BPR5_PHAVU, V7BSR3_PHAVU, V7BYA3_PHAVU, V7C0H3_PHAVU, V7C1I1_PHAVU, V7C1K5_PHAVU, V7C1V2_PHAVU, V7C5V9_PHAVU, V7C7B2_PHAVU, V7C7Z8_PHAVU, V7C9I1_PHAVU, V7CB12_PHAVU, V7CBY5_PHAVU, V7CCX4_PHAVU, V7CDU3_PHAVU, V7CF18_PHAVU, V7CGU2_PHAVU, V7CI97_PHAVU, V7CJ63_PHAVU, V7CMR2_PHAVU, V7CPT1_PHAVU, V7CQD1_PHAVU, V7CR81_PHAVU, V7CRA3_PHAVU, V7CVZ1_PHAVU, V7CZ38_PHAVU, V7CZK8_PHAVU
Energy dependent regulation of mTOR by LKB1-AMPK, and NAF/FISL domain: PvCIPK4, V7AJM6_PHAVU, V7AS96_PHAVU, V7ATF5_PHAVU, V7AWS5_PHAVU, V7AX62_PHAVU, V7AYU0_PHAVU, V7AZZ1_PHAVU, V7B4E4_PHAVU, V7B8S3_PHAVU, V7B9L8_PHAVU, V7BAP8_PHAVU, V7BAQ2_PHAVU, V7BFI2_PHAVU, V7BIE0_PHAVU, V7BJM6_PHAVU, V7BP93_PHAVU, V7BPR5_PHAVU, V7BSR3_PHAVU, V7C0H3_PHAVU, V7C1I1_PHAVU, V7C1K5_PHAVU, V7C5V9_PHAVU, V7C7B2_PHAVU, V7C7Z8_PHAVU, V7C9I1_PHAVU, V7CB12_PHAVU, V7CBY5_PHAVU, V7CDU3_PHAVU, V7CF18_PHAVU, V7CQD1_PHAVU, V7CR81_PHAVU, V7CRA3_PHAVU, V7CZ38_PHAVU
Energy dependent regulation of mTOR by LKB1-AMPK, and NAF/FISL domain: PvCIPK4, V7AJM6_PHAVU, V7AS96_PHAVU, V7AX62_PHAVU, V7AYU0_PHAVU, V7AZZ1_PHAVU, V7B4E4_PHAVU, V7B8S3_PHAVU, V7B9L8_PHAVU, V7BAP8_PHAVU, V7BAQ2_PHAVU, V7BFI2_PHAVU, V7BIE0_PHAVU, V7BJM6_PHAVU, V7BP93_PHAVU, V7BPR5_PHAVU, V7BSR3_PHAVU, V7C0H3_PHAVU, V7C1I1_PHAVU, V7C1K5_PHAVU, V7C5V9_PHAVU, V7C7B2_PHAVU, V7C7Z8_PHAVU, V7CB12_PHAVU, V7CBY5_PHAVU, V7CDU3_PHAVU, V7CF18_PHAVU, V7CZ38_PHAVU
Energy dependent regulation of mTOR by LKB1-AMPK, and NAF/FISL domain: PvCIPK4, V7AJM6_PHAVU, V7AS96_PHAVU, V7AZZ1_PHAVU, V7B4E4_PHAVU, V7B8S3_PHAVU, V7BAQ2_PHAVU, V7BFI2_PHAVU, V7BJM6_PHAVU, V7BP93_PHAVU, V7BPR5_PHAVU, V7BSR3_PHAVU, V7C0H3_PHAVU, V7C1I1_PHAVU, V7C1K5_PHAVU, V7C5V9_PHAVU, V7C7B2_PHAVU, V7C7Z8_PHAVU, V7CB12_PHAVU, V7CDU3_PHAVU, V7CF18_PHAVU, V7CZ38_PHAVU
AMP-activated protein kinase, glycogen-binding domain, and Cellular response to glucose starvation: PvCIPK4, V7AJM6_PHAVU, V7AS96_PHAVU, V7AZZ1_PHAVU, V7BAQ2_PHAVU, V7BP93_PHAVU, V7BPR5_PHAVU, V7BSR3_PHAVU, V7C0H3_PHAVU, V7C1I1_PHAVU, V7C7B2_PHAVU, V7C7Z8_PHAVU, V7CDU3_PHAVU
ASC domain superfamily, and Cellular response to glucose starvation: V7BAQ2_PHAVU, V7BPR5_PHAVU, V7C0H3_PHAVU, V7C1I1_PHAVU, V7C7B2_PHAVU, V7CDU3_PHAVU
Mixed, incl. Post NMDA receptor activation events, and CBS domain-containing protein CBSX3, CBS domain: V7B4E4_PHAVU, V7B8S3_PHAVU, V7BFI2_PHAVU, V7C1K5_PHAVU, V7CB12_PHAVU, V7CF18_PHAVU
Glucose-6-phosphate 1-epimerase, and NAF/FISL domain: V7AN33_PHAVU, V7AQK5_PHAVU, V7B0Z6_PHAVU, V7B5E8_PHAVU, V7BC57_PHAVU, V7BMQ4_PHAVU, V7BYA3_PHAVU, V7C1V2_PHAVU, V7CJ63_PHAVU, V7CMR2_PHAVU, V7CPT1_PHAVU, V7CZK8_PHAVU
Glucose-6-phosphate 1-epimerase, and NAF/FISL domain: V7AN33_PHAVU, V7AQK5_PHAVU, V7B0Z6_PHAVU, V7CJ63_PHAVU, V7CMR2_PHAVU, V7CZK8_PHAVU
Autophagy - other, and phosphatidylinositol-3,5-bisphosphate binding: V7ADN6_PHAVU, V7ADS5_PHAVU, V7AGZ3_PHAVU, V7AJR4_PHAVU, V7AKG6_PHAVU, V7AME8_PHAVU, V7ANT7_PHAVU, V7ANY9_PHAVU, V7AQ37_PHAVU, V7ARV9_PHAVU, V7AY25_PHAVU, V7AYG4_PHAVU, V7B1A4_PHAVU, V7B2P2_PHAVU, V7B2V9_PHAVU, V7B3N4_PHAVU, V7B6A8_PHAVU, V7B6F4_PHAVU, V7B8P4_PHAVU, V7B8Y7_PHAVU, V7BEN6_PHAVU, V7BEW0_PHAVU, V7BHA9_PHAVU, V7BHW1_PHAVU, V7BK39_PHAVU, V7BPW4_PHAVU, V7BWM5_PHAVU, V7C2H3_PHAVU, V7C488_PHAVU, V7C9B2_PHAVU, V7C9N9_PHAVU, V7CB46_PHAVU, V7CBB8_PHAVU, V7CBU1_PHAVU, V7CBW3_PHAVU, V7CDW2_PHAVU, V7CG87_PHAVU, V7CGB6_PHAVU, V7CGM8_PHAVU, V7CGT6_PHAVU, V7CI15_PHAVU, V7CIM2_PHAVU, V7CKJ1_PHAVU, V7CNN1_PHAVU, V7D030_PHAVU, V7D1L0_PHAVU
Autophagy, and Autophagosome assembly: V7ADN6_PHAVU, V7ADS5_PHAVU, V7AGZ3_PHAVU, V7AJR4_PHAVU, V7AKG6_PHAVU, V7ANT7_PHAVU, V7ANY9_PHAVU, V7AQ37_PHAVU, V7ARV9_PHAVU, V7AYG4_PHAVU, V7B1A4_PHAVU, V7B8P4_PHAVU, V7BHA9_PHAVU, V7BHW1_PHAVU, V7BK39_PHAVU, V7BWM5_PHAVU, V7C488_PHAVU, V7C9B2_PHAVU, V7CBB8_PHAVU, V7CBU1_PHAVU, V7CBW3_PHAVU, V7CDW2_PHAVU, V7CGM8_PHAVU, V7CGT6_PHAVU, V7CI15_PHAVU, V7CKJ1_PHAVU, V7D030_PHAVU, V7D1L0_PHAVU
Autophagy, and Phosphatidylinositol 3-kinase complex, class III, type I: V7ADN6_PHAVU, V7ADS5_PHAVU, V7AGZ3_PHAVU, V7AKG6_PHAVU, V7ANT7_PHAVU, V7ANY9_PHAVU, V7AQ37_PHAVU, V7B1A4_PHAVU, V7B8P4_PHAVU, V7BHA9_PHAVU, V7BHW1_PHAVU, V7BWM5_PHAVU, V7C488_PHAVU, V7C9B2_PHAVU, V7CBB8_PHAVU, V7CBU1_PHAVU, V7CBW3_PHAVU, V7CDW2_PHAVU, V7CGM8_PHAVU, V7CGT6_PHAVU, V7CI15_PHAVU, V7CKJ1_PHAVU, V7D030_PHAVU
Autophagy, and Phosphatidylinositol 3-kinase complex, class III, type I: V7ADN6_PHAVU, V7ADS5_PHAVU, V7AGZ3_PHAVU, V7ANT7_PHAVU, V7AQ37_PHAVU, V7B1A4_PHAVU, V7B8P4_PHAVU, V7BHW1_PHAVU, V7BWM5_PHAVU, V7C488_PHAVU, V7C9B2_PHAVU, V7CBB8_PHAVU, V7CBU1_PHAVU, V7CBW3_PHAVU, V7CDW2_PHAVU, V7CGM8_PHAVU, V7CGT6_PHAVU, V7CKJ1_PHAVU
Autophagosome assembly, and Atg8 ligase activity: V7ADN6_PHAVU, V7ADS5_PHAVU, V7ANT7_PHAVU, V7AQ37_PHAVU, V7B8P4_PHAVU, V7BHW1_PHAVU, V7BWM5_PHAVU, V7C488_PHAVU, V7CBB8_PHAVU, V7CBW3_PHAVU, V7CDW2_PHAVU, V7CGT6_PHAVU, V7CKJ1_PHAVU
Isopeptide bond, and Atg8 ligase activity: V7ADN6_PHAVU, V7AQ37_PHAVU, V7B8P4_PHAVU, V7CBB8_PHAVU, V7CBW3_PHAVU
Mixed, incl. TOR complex, and Atg1/ULK1 kinase complex: V7AME8_PHAVU, V7AY25_PHAVU, V7B2P2_PHAVU, V7B2V9_PHAVU, V7B3N4_PHAVU, V7B6A8_PHAVU, V7B6F4_PHAVU, V7B8Y7_PHAVU, V7BEN6_PHAVU, V7BEW0_PHAVU, V7BPW4_PHAVU, V7C2H3_PHAVU, V7C9N9_PHAVU, V7CB46_PHAVU, V7CG87_PHAVU, V7CGB6_PHAVU, V7CIM2_PHAVU, V7CNN1_PHAVU
TOR complex, and Atg1/ULK1 kinase complex: V7AME8_PHAVU, V7B2P2_PHAVU, V7B3N4_PHAVU, V7B6A8_PHAVU, V7B8Y7_PHAVU, V7BPW4_PHAVU, V7C9N9_PHAVU, V7CG87_PHAVU, V7CGB6_PHAVU, V7CIM2_PHAVU, V7CNN1_PHAVU
TOR complex: V7B2P2_PHAVU, V7B3N4_PHAVU, V7BPW4_PHAVU, V7CG87_PHAVU, V7CIM2_PHAVU
Atg1/ULK1 kinase complex, and Serine/threonine-protein kinase Atg1-like: V7AME8_PHAVU, V7B6A8_PHAVU, V7C9N9_PHAVU, V7CGB6_PHAVU, V7CNN1_PHAVU
Mostly uncharacterized, incl. Recognition of pollen, and Tyrosine kinase, catalytic domain: V7AIX5_PHAVU, V7ALD2_PHAVU, V7APL9_PHAVU, V7ATG8_PHAVU, V7ATU1_PHAVU, V7AV86_PHAVU, V7AY11_PHAVU, V7B2Q5_PHAVU, V7B662_PHAVU, V7BDC1_PHAVU, V7BF42_PHAVU, V7BLT7_PHAVU, V7BLW3_PHAVU, V7BMS0_PHAVU, V7BUP0_PHAVU, V7C919_PHAVU, V7C9Q2_PHAVU, V7CBH1_PHAVU, V7CDE2_PHAVU, V7CXI1_PHAVU
Mostly uncharacterized, incl. Tyrosine kinase, catalytic domain, and Tyrosine-protein kinase, catalytic domain: V7AIX5_PHAVU, V7ALD2_PHAVU, V7APL9_PHAVU, V7ATG8_PHAVU, V7AY11_PHAVU, V7B2Q5_PHAVU, V7BDC1_PHAVU, V7BF42_PHAVU, V7BLT7_PHAVU, V7BLW3_PHAVU, V7BMS0_PHAVU, V7BUP0_PHAVU, V7C919_PHAVU, V7CBH1_PHAVU, V7CXI1_PHAVU
Mixed, incl. Tyrosine kinase, catalytic domain, and LEAF RUST 10 DISEASE-RESISTANCE LOCUS RECEPTOR-LIKE PROTEIN KINASE-like 1.1/1.2/1.3/1.4/1.5: V7APL9_PHAVU, V7ATG8_PHAVU, V7AY11_PHAVU, V7B2Q5_PHAVU, V7BF42_PHAVU, V7BLT7_PHAVU, V7BMS0_PHAVU, V7C919_PHAVU, V7CBH1_PHAVU, V7CXI1_PHAVU
Mixed, incl. LEAF RUST 10 DISEASE-RESISTANCE LOCUS RECEPTOR-LIKE PROTEIN KINASE-like 1.1/1.2/1.3/1.4/1.5, and SPARK domain: V7APL9_PHAVU, V7ATG8_PHAVU, V7AY11_PHAVU, V7BMS0_PHAVU, V7CXI1_PHAVU
Mixed, incl. Tyrosine-protein kinase, catalytic domain, and Phosphorylation of RNA polymerase II C-terminal domain: V7AIX5_PHAVU, V7ALD2_PHAVU, V7BDC1_PHAVU, V7BLW3_PHAVU, V7BUP0_PHAVU
Mixed, incl. Gnk2-homologous domain, and Legume-like lectin family: V7AIB6_PHAVU, V7AJ37_PHAVU, V7AL59_PHAVU, V7AL73_PHAVU, V7B370_PHAVU, V7B568_PHAVU, V7B6B1_PHAVU, V7BCA3_PHAVU, V7BXY5_PHAVU, V7BZ37_PHAVU, V7C4I3_PHAVU, V7C5T2_PHAVU, V7CHQ9_PHAVU, V7CV30_PHAVU, V7CZY4_PHAVU
Mixed, incl. Legume-like lectin family, and Gnk2-homologous domain: V7AIB6_PHAVU, V7B370_PHAVU, V7B568_PHAVU, V7B6B1_PHAVU, V7BCA3_PHAVU, V7BXY5_PHAVU, V7BZ37_PHAVU, V7CHQ9_PHAVU, V7CV30_PHAVU, V7CZY4_PHAVU
Mixed, incl. Legume-like lectin family, and Legume lectin, alpha chain, conserved site: V7AIB6_PHAVU, V7BCA3_PHAVU, V7BZ37_PHAVU, V7CHQ9_PHAVU, V7CV30_PHAVU
Mixed, incl. Protein DA1, and Galactose binding lectin domain: V7C6F3_PHAVU, V7C8J4_PHAVU, V7CTD9_PHAVU, V7CTT5_PHAVU, V7CVU7_PHAVU
Mixed, incl. Transmembrane receptor protein serine/threonine kinase activity, and Ethylene-activated signaling pathway: V7B4Z2_PHAVU, V7BCB7_PHAVU, V7CDS0_PHAVU, V7CFL2_PHAVU, V7CMG4_PHAVU
Mixed, incl. Vascular transport, and Zinc finger binding to DNA consensus sequence [AT]GATA[AG]: T2DPM2_PHAVU, V7B9K7_PHAVU, V7BF36_PHAVU, V7BN06_PHAVU, V7BP32_PHAVU
Mostly uncharacterized, incl. EF-hand domain, and Plant La-related protein, RNA recognition motif: V7AHL4_PHAVU, V7AJN1_PHAVU, V7AJU3_PHAVU, V7AQJ7_PHAVU, V7AQN0_PHAVU, V7AY97_PHAVU, V7B2E6_PHAVU, V7BCF3_PHAVU, V7BWW3_PHAVU, V7BXX6_PHAVU, V7C0L5_PHAVU, V7C5L4_PHAVU, V7C7Q3_PHAVU, V7CBX8_PHAVU, V7CHZ3_PHAVU, V7CJK3_PHAVU
Mostly uncharacterized, incl. EF-hand domain, and Plant La-related protein, RNA recognition motif: V7AQN0_PHAVU, V7AY97_PHAVU, V7B2E6_PHAVU, V7BCF3_PHAVU, V7BWW3_PHAVU, V7BXX6_PHAVU, V7C0L5_PHAVU, V7C5L4_PHAVU, V7C7Q3_PHAVU, V7CBX8_PHAVU, V7CHZ3_PHAVU
Mixed, incl. Plant La-related protein, RNA recognition motif, and Polysaccharide biosynthesis C-terminal domain: V7AQN0_PHAVU, V7BCF3_PHAVU, V7BWW3_PHAVU, V7BXX6_PHAVU, V7C0L5_PHAVU, V7CHZ3_PHAVU
Apical plasma membrane, and S-locus glycoprotein domain: V7AHL4_PHAVU, V7AJN1_PHAVU, V7AJU3_PHAVU, V7AQJ7_PHAVU, V7CJK3_PHAVU
